# Trichoderma simmonsii GH-Sj1

Carbohydrate-active enzymes of this genome, by CAZy family (locus or protein name [GenBank protein]).
Taxonomy ID: 1491479
Lineage: cellular organisms; Eukaryota; Opisthokonta; Fungi; Dikarya; Ascomycota; saccharomyceta; Pezizomycotina; leotiomyceta; sordariomyceta; Sordariomycetes; Hypocreomycetidae; Hypocreales; Hypocreaceae; Trichoderma
Glycoside Hydrolases (GH) in 300 proteins; GlycosylTransferases (GT) in 108 proteins; Polysaccharide Lyases (PL) in 8 proteins; Carbohydrate Esterases (CE) in 16 proteins; Auxiliary Activitys (AA) in 40 proteins; Carbohydrate-Binding Modules (CBM) in 57 proteins

GH1 (4): H0G86_003538 [QYS96282.1]; H0G86_002547 (fragment) [QYS95246.1]; H0G86_006093 [QYS98938.1]; H0G86_000059 [QYS92651.1]
GH2 (14): H0G86_008575 [QYT01539.1]; H0G86_003782 (fragment) [QYS96542.1]; H0G86_002582 [QYS95286.1]; H0G86_005027 [QYS97815.1]; H0G86_006173 [QYS99024.1]; H0G86_007246 [QYT00148.1]; H0G86_008360 [QYT01315.1]; H0G86_005247 [QYS98048.1]; H0G86_002486 [QYS95177.1]; H0G86_008324 [QYT01280.1]; H0G86_003783 (fragment) [QYS96543.1]; H0G86_000232 [QYS92838.1]; H0G86_000576 [QYS93190.1]; H0G86_013110 [QYT06250.1]
GH3 (19): H0G86_007409 [QYT00323.1]; H0G86_008892 [QYT01878.1]; H0G86_002671 [QYS95379.1]; H0G86_001235 [QYS93870.1]; H0G86_007261 [QYT00163.1]; H0G86_006244 [QYS99098.1]; H0G86_002997 [QYS95722.1]; H0G86_005810 [QYS98640.1]; H0G86_002013 [QYS94687.1]; H0G86_005810 (fragment) [QYS98641.1]; H0G86_005755 [QYS98578.1]; H0G86_002782 [QYS95490.1]; H0G86_000190 [QYS92793.1]; H0G86_000189 [QYS92792.1]; H0G86_000118 [QYS92715.1]; H0G86_010264 [QYT03295.1]; H0G86_010274 [QYT03305.1]; H0G86_013266 [QYT06415.1]; H0G86_011777 [QYT04873.1]
GH4 (1): H0G86_002553 [QYS95255.1]
GH5 (8): H0G86_004120 [QYS96885.1]; H0G86_003559 [QYS96304.1]; H0G86_008055 [QYT00999.1]; H0G86_006829 [QYS99713.1]; H0G86_007148 [QYT00040.1]; H0G86_002981 [QYS95706.1]; H0G86_009890 [QYT02907.1]; H0G86_013098 [QYT06236.1]
GH5+CBM1 (1): H0G86_008265 [QYT01219.1]
GH7+CBM1 (2): H0G86_011158 [QYT04234.1]; H0G86_011814 [QYT04910.1]
GH10 (2): H0G86_011845 [QYT04942.1]; H0G86_011916 (Xyn3) [QYT05021.1]
GH11 (3): H0G86_006864 [QYS99745.1]; H0G86_004938 [QYS97718.1]; H0G86_006539 [QYS99402.1]
GH11+CBM1 (1): H0G86_007277 [QYT00180.1]
GH12 (4): H0G86_007499 (fragment) [QYT00416.1]; H0G86_007498 (fragment) [QYT00415.1]; H0G86_008611 [QYT01579.1]; H0G86_002458 [QYS95144.1]
GH13 (5): H0G86_001784 [QYS94454.1]; H0G86_000440 [QYS93052.1]; H0G86_000436 [QYS93048.1]; H0G86_011754 [QYT04851.1]; H0G86_012455 [QYT05561.1]
GH13+GH133 (1): H0G86_009170 [QYT02163.1]
GH15 (4): H0G86_007856 (fragment) [QYT00788.1]; H0G86_007856 (fragment) [QYT00786.1]; H0G86_007856 [QYT00785.1]; H0G86_007856 (fragment) [QYT00787.1]
GH15+CBM20 (1): H0G86_008498 [QYT01461.1]
GH16 (16): H0G86_005649 [QYS98470.1]; H0G86_002189 [QYS94870.1]; H0G86_006534 [QYS99397.1]; H0G86_005461 [QYS98274.1]; H0G86_006475 [QYS99338.1]; H0G86_001852 [QYS94523.1]; H0G86_002839 [QYS95553.1]; H0G86_007264 [QYT00166.1]; H0G86_007903 [QYT00838.1]; H0G86_007344 [QYT00253.1]; H0G86_005672 [QYS98492.1]; H0G86_001014 [QYS93645.1]; H0G86_008746 [QYT01720.1]; H0G86_003412 [QYS96153.1]; H0G86_011325 [QYT04419.1]; H0G86_012292 [QYT05400.1]
GH17 (6): H0G86_007360 [QYT00270.1]; H0G86_001804 [QYS94475.1]; H0G86_001288 [QYS93923.1]; H0G86_007429 [QYT00343.1]; H0G86_000359 [QYS92968.1]; H0G86_012082 [QYT05188.1]
GH18 (18): H0G86_003819 [QYS96579.1]; H0G86_008442 (Chit33) [QYT01402.1]; H0G86_009828 [QYT02844.1]; H0G86_006946 [QYS99830.1]; H0G86_002781 [QYS95489.1]; H0G86_003145 [QYS95877.1]; H0G86_003991 [QYS96753.1]; H0G86_002055 [QYS94730.1]; H0G86_009828 (fragment) [QYT02843.1]; H0G86_007700 [QYT00621.1]; H0G86_002529 [QYS95223.1]; H0G86_001425 (Chit-har1) [QYS94072.1]; H0G86_006640 [QYS99514.1]; H0G86_009840 [QYT02856.1]; H0G86_002055 [QYS94729.1]; H0G86_012111 [QYT05217.1]; H0G86_011679 (fragment) [QYT04777.1]; H0G86_009941 [QYT02960.1]
GH18+CBM1 (5): H0G86_007316 [QYT00224.1]; H0G86_008774 [QYT01749.1]; H0G86_010385 [QYT03427.1]; H0G86_011996 [QYT05100.1]; H0G86_011579 [QYT04674.1]
GH20 (3): H0G86_006324 (fragment) [QYS99174.1]; H0G86_000403 [QYS93012.1]; H0G86_011779 (Exc2) [QYT04875.1]
GH23 (1): H0G86_001098 [QYS93728.1]
GH24 (1): H0G86_007018 [QYS99898.1]
GH25 (1): H0G86_002757 [QYS95465.1]
GH26 (2): H0G86_002581 [QYS95285.1]; H0G86_002580 [QYS95284.1]
GH27 (10): H0G86_009317 [QYT02311.1]; H0G86_007579 [QYT00498.1]; H0G86_004911 [QYS97689.1]; H0G86_000231 [QYS92837.1]; H0G86_013166 [QYT06308.1]; H0G86_010991 (fragment) [QYT04058.1]; H0G86_010990 (fragment) [QYT04057.1]; H0G86_010995 [QYT04062.1]; H0G86_011968 [QYT05073.1]; H0G86_013197 [QYT06340.1]
GH28 (6): H0G86_007143 [QYT00033.1]; H0G86_006540 [QYS99403.1]; H0G86_002651 [QYS95359.1]; H0G86_005095 [QYS97891.1]; H0G86_011958 (fragment) [QYT05063.1]; H0G86_011957 (fragment) [QYT05062.1]
GH30 (6): H0G86_004121 [QYS96886.1]; H0G86_005012 [QYS97800.1]; H0G86_011904 [QYT05008.1]; H0G86_011819 [QYT04915.1]; H0G86_010116 [QYT03149.1]; H0G86_013163 [QYT06305.1]
GH31 (5): H0G86_002484 [QYS95175.1]; H0G86_002667 [QYS95375.1]; H0G86_002059 [QYS94734.1]; H0G86_000091 [QYS92684.1]; H0G86_011980 [QYT05085.1]
GH35 (1): H0G86_007770 [QYT00692.1]
GH36 (2): H0G86_004407 [QYS97175.1]; H0G86_013129 [QYT06271.1]
GH37 (2): H0G86_006292 [QYS99143.1]; H0G86_007506 [QYT00423.1]
GH38 (3): H0G86_004192 (fragment) [QYS96955.1]; H0G86_005415 [QYS98228.1]; H0G86_005415 [QYS98227.1]
GH39 (3): H0G86_008994 [QYT01987.1]; H0G86_006535 [QYS99398.1]; H0G86_000090 [QYS92683.1]
GH43+CBM66 (1): H0G86_004666 [QYS97437.1]
GH43+CBM91 (2): H0G86_003476 [QYS96215.1]; H0G86_010107 (fragment) [QYT03140.1]
GH43+CBMnc (1): H0G86_008808 [QYT01789.1]
GH45 (1): H0G86_009747 [QYT02752.1]
GH45+CBM1 (2): H0G86_007156 (fragment) [QYT00049.1]; H0G86_012471 [QYT05581.1]
GH47 (8): H0G86_009414 [QYT02410.1]; H0G86_007864 [QYT00797.1]; H0G86_004270 [QYS97035.1]; H0G86_003312 (fragment) [QYS96046.1]; H0G86_001834 [QYS94506.1]; H0G86_009808 [QYT02823.1]; H0G86_013114 [QYT06254.1]; H0G86_011342 [QYT04436.1]
GH54+CBM42 (2): H0G86_001234 [QYS93869.1]; H0G86_007289 [QYT00192.1]
GH55 (13): H0G86_008747 (fragment) [QYT01721.1]; H0G86_005041 [QYS97830.1]; H0G86_008953 [QYT01944.1]; H0G86_001934 [QYS94604.1]; H0G86_004374 [QYS97139.1]; H0G86_008747 [QYT01722.1]; H0G86_005731 [QYS98551.1]; H0G86_000265 [QYS92874.1]; H0G86_010605 [QYT03660.1]; H0G86_009868 (fragment) [QYT02885.1]; H0G86_013106 (LamaI) (fragment) [QYT06246.1]; H0G86_013106 (LamaI) (fragment) [QYT06245.1]; H0G86_013107 (fragment) [QYT06247.1]
GH62 (1): H0G86_010308 [QYT03343.1]
GH62+CBM1 (1): H0G86_013256 (fragment) [QYT06402.1]
GH63 (1): H0G86_002097 [QYS94773.1]
GH64 (3): H0G86_006777 [QYS99657.1]; H0G86_006476 [QYS99339.1]; H0G86_011559 [QYT04655.1]
GH65+CBMnc (1): H0G86_005802 [QYS98630.1]
GH67 (2): H0G86_011903 (AguA) [QYT05007.1]; H0G86_012773 (AguA) [QYT05895.1]
GH71 (4): H0G86_004061 [QYS96827.1]; H0G86_000641 [QYS93257.1]; H0G86_011705 [QYT04803.1]; H0G86_011522 [QYT04617.1]
GH71+CBM24+CBM24 (2): H0G86_002787 [QYS95495.1]; H0G86_010310 (MutaW) [QYT03345.1]
GH71+CBM24+CBM24+CBM24 (1): H0G86_010189 [QYT03219.1]
GH72 (3): H0G86_004636 [QYS97405.1]; H0G86_005568 [QYS98386.1]; H0G86_010896 [QYT03956.1]
GH72+CBM43 (2): H0G86_013221 [QYT06366.1]; H0G86_013061 [QYT06199.1]
GH74+CBM1 (1): H0G86_007098 [QYS99983.1]
GH75 (5): H0G86_007405 [QYT00319.1]; H0G86_005119 [QYS97917.1]; H0G86_011763 [QYT04861.1]; H0G86_012209 [QYT05316.1]; H0G86_010481 [QYT03532.1]
GH76 (8): H0G86_002761 (fragment) [QYS95468.1]; H0G86_002205 [QYS94886.1]; H0G86_001140 [QYS93772.1]; H0G86_001009 [QYS93640.1]; H0G86_004676 [QYS97446.1]; H0G86_004875 [QYS97652.1]; H0G86_013303 [QYT06454.1]; H0G86_011316 [QYT04410.1]
GH78 (1): H0G86_010252 [QYT03284.1]
GH79 (4): H0G86_008876 [QYT01862.1]; H0G86_008721 [QYT01693.1]; H0G86_002369 [QYS95054.1]; H0G86_010254 (fragment) [QYT03286.1]
GH81 (3): H0G86_002933 [QYS95658.1]; H0G86_002933 (fragment) [QYS95659.1]; H0G86_002307 [QYS94989.1]
GH81+CBM92 (1): H0G86_002307 [QYS94990.1]
GH88 (3): H0G86_010389 [QYT03431.1]; H0G86_011973 [QYT05078.1]; H0G86_010104 [QYT03137.1]
GH89 (1): H0G86_006151 [QYS99001.1]
GH92 (7): H0G86_003483 [QYS96224.1]; H0G86_009109 [QYT02103.1]; H0G86_008726 [QYT01698.1]; H0G86_007906 [QYT00841.1]; H0G86_001242 [QYS93877.1]; H0G86_011788 [QYT04884.1]; H0G86_011625 [QYT04720.1]
GH93 (2): H0G86_002604 [QYS95310.1]; H0G86_009079 [QYT02073.1]
GH95 (5): H0G86_004893 [QYS97671.1]; H0G86_005248 [QYS98049.1]; H0G86_009896 [QYT02913.1]; H0G86_011600 [QYT04696.1]; H0G86_013176 [QYT06318.1]
GH105 (2): H0G86_008873 [QYT01859.1]; H0G86_013296 (fragment) [QYT06447.1]
GH114 (1): H0G86_001605 [QYS94263.1]
GH115 (1): H0G86_002937 [QYS95663.1]
GH125 (2): H0G86_011041 [QYT04109.1]; H0G86_010575 [QYT03629.1]
GH127 (1): H0G86_008993 [QYT01986.1]
GH128 (5): H0G86_008445 [QYT01405.1]; H0G86_000063 [QYS92655.1]; H0G86_000697 [QYS93318.1]; H0G86_013099 [QYT06237.1]; H0G86_012251 [QYT05357.1]
GH132 (2): H0G86_006415 [QYS99273.1]; H0G86_000909 [QYS93535.1]
GH142+CBMnc (1): H0G86_010975 [QYT04040.1]
GH152 (1): H0G86_007754 [QYT00676.1]
GH154 (3): H0G86_002081 (fragment) [QYS94756.1]; H0G86_002081 [QYS94757.1]; H0G86_011972 [QYT05077.1]
GH195 (2): H0G86_000250 [QYS92859.1]; H0G86_010250 [QYT03282.1]
GHnc (15): H0G86_002565 [QYS95269.1]; H0G86_006541 [QYS99404.1]; H0G86_006797 [QYS99677.1]; H0G86_004625 [QYS97393.1]; H0G86_002629 [QYS95335.1]; H0G86_005186 [QYS97985.1]; H0G86_008891 [QYT01877.1]; H0G86_005020 [QYS97808.1]; H0G86_003799 [QYS96559.1]; H0G86_006729 [QYS99608.1]; H0G86_007191 [QYT00088.1]; H0G86_012140 [QYT05246.1]; H0G86_011959 [QYT05064.1]; H0G86_010293 [QYT03328.1]; H0G86_011020 [QYT04087.1]
GT1 (10): H0G86_007329 [QYT00238.1]; H0G86_003088 [QYS95815.1]; H0G86_009661 [QYT02667.1]; H0G86_003498 [QYS96239.1]; H0G86_004111 [QYS96876.1]; H0G86_003854 [QYS96614.1]; H0G86_000396 [QYS93006.1]; H0G86_010513 [QYT03564.1]; H0G86_012452 (Alg13) (fragment) [QYT05558.1]; H0G86_010700 (Alg14) [QYT03751.1]
GT2 (15): H0G86_001374 [QYS94015.1]; H0G86_005895 [QYS98729.1]; H0G86_001359 [QYS93999.1]; H0G86_008686 [QYT01656.1]; H0G86_002459 [QYS95146.1]; H0G86_004596 [QYS97363.1]; H0G86_006215 [QYS99067.1]; H0G86_007640 [QYT00560.1]; H0G86_000933 [QYS93561.1]; H0G86_002459 [QYS95145.1]; H0G86_001358 [QYS93998.1]; H0G86_004245 [QYS97010.1]; H0G86_004792 [QYS97564.1]; H0G86_000574 [QYS93188.1]; H0G86_011023 [QYT04091.1]
GT3 (1): H0G86_012550 [QYT05664.1]
GT4 (5): H0G86_002507 [QYS95200.1]; H0G86_001515 [QYS94168.1]; H0G86_010686 [QYT03737.1]; H0G86_012218 [QYT05322.1]; H0G86_010940 [QYT04001.1]
GT8 (5): H0G86_004750 [QYS97521.1]; H0G86_011427 (fragment) [QYT04524.1]; H0G86_010374 [QYT03415.1]; H0G86_011427 (fragment) [QYT04525.1]; H0G86_012870 [QYT06004.1]
GT15 (5): H0G86_009057 [QYT02051.1]; H0G86_012034 (fragment) [QYT05138.1]; H0G86_010164 [QYT03194.1]; H0G86_012714 [QYT05833.1]; H0G86_012035 (fragment) [QYT05139.1]
GT17 (1): H0G86_007508 [QYT00425.1]
GT20 (5): H0G86_003425 [QYS96164.1]; H0G86_007533 (fragment) [QYT00451.1]; H0G86_004159 [QYS96922.1]; H0G86_009227 [QYT02221.1]; H0G86_000353 [QYS92962.1]
GT21 (1): H0G86_002330 [QYS95013.1]
GT22 (5): H0G86_008190 [QYT01138.1]; H0G86_009281 [QYT02274.1]; H0G86_001782 [QYS94452.1]; H0G86_009281 [QYT02273.1]; H0G86_011216 [QYT04299.1]
GT24 (1): H0G86_003713 [QYS96472.1]
GT31 (2): H0G86_008932 [QYT01920.1]; H0G86_010579 [QYT03634.1]
GT32 (8): H0G86_006910 [QYS99794.1]; H0G86_008945 [QYT01936.1]; H0G86_004741 [QYS97512.1]; H0G86_004295 [QYS97060.1]; H0G86_010124 [QYT03157.1]; H0G86_011423 [QYT04520.1]; H0G86_013053 [QYT06191.1]; H0G86_010123 [QYT03156.1]
GT33 (1): H0G86_001177 [QYS93809.1]
GT34 (2): H0G86_006809 (fragment) [QYS99690.1]; H0G86_005651 [QYS98472.1]
GT35 (1): H0G86_001155 [QYS93787.1]
GT39 (3): H0G86_009409 [QYT02404.1]; H0G86_000500 [QYS93109.1]; H0G86_010835 [QYT03891.1]
GT41 (1): H0G86_012839 [QYT05972.1]
GT48 (1): H0G86_003712 [QYS96471.1]
GT50 (2): H0G86_004499 [QYS97269.1]; H0G86_004499 (fragment) [QYS97268.1]
GT57 (2): H0G86_009651 [QYT02657.1]; H0G86_007560 [QYT00479.1]
GT58 (1): H0G86_009049 [QYT02043.1]
GT59 (1): H0G86_009098 [QYT02092.1]
GT62 (3): H0G86_004623 [QYS97391.1]; H0G86_001379 [QYS94022.1]; H0G86_005690 [QYS98511.1]
GT64 (2): H0G86_008946 [QYT01937.1]; H0G86_004126 [QYS96889.1]
GT66 (1): H0G86_005975 [QYS98817.1]
GT69 (4): H0G86_006851 [QYS99732.1]; H0G86_009408 [QYT02403.1]; H0G86_007717 [QYT00638.1]; H0G86_003177 [QYS95907.1]
GT71 (1): H0G86_011164 [QYT04240.1]
GT76 (1): H0G86_009804 [QYT02819.1]
GT90 (6): H0G86_003880 [QYS96641.1]; H0G86_008331 [QYT01287.1]; H0G86_002734 [QYS95442.1]; H0G86_003161 [QYS95892.1]; H0G86_007485 [QYT00402.1]; H0G86_005516 [QYS98332.1]
GTnc (11): H0G86_007639 [QYT00559.1]; H0G86_002628 [QYS95334.1]; H0G86_003487 [QYS96228.1]; H0G86_003710 [QYS96469.1]; H0G86_003697 [QYS96456.1]; H0G86_003082 [QYS95808.1]; H0G86_003697 (fragment) [QYS96455.1]; H0G86_005525 [QYS98341.1]; H0G86_005229 [QYS98030.1]; H0G86_011326 [QYT04420.1]; H0G86_012443 [QYT05549.1]
PL7 (3): H0G86_007406 [QYT00320.1]; H0G86_008754 [QYT01729.1]; H0G86_000726 [QYS93349.1]
PL8 (1): H0G86_012215 [QYT05319.1]
PL20 (2): H0G86_005016 [QYS97804.1]; H0G86_008484 [QYT01447.1]
PL38 (2): H0G86_011969 [QYT05074.1]; H0G86_012358 [QYT05465.1]
CE1 (1): H0G86_007340 [QYT00249.1]
CE4 (1): H0G86_005999 [QYS98844.1]
CE5 (4): H0G86_006757 [QYS99638.1]; H0G86_001938 (Cut1) [QYS94608.1]; H0G86_008605 [QYT01571.1]; H0G86_010311 [QYT03346.1]
CE5+CBM1 (1): H0G86_012306 [QYT05414.1]
CE8 (1): H0G86_008266 [QYT01220.1]
CE9 (2): H0G86_005811 [QYS98642.1]; H0G86_002998 (fragment) [QYS95723.1]
CE16 (2): H0G86_001918 [QYS94589.1]; H0G86_001146 [QYS93778.1]
CEnc (1): H0G86_011838 [QYT04935.1]
AA1 (8): H0G86_008372 [QYT01328.1]; H0G86_006677 [QYS99552.1]; H0G86_005232 [QYS98033.1]; H0G86_007337 [QYT00246.1]; H0G86_000752 [QYS93373.1]; H0G86_011458 [QYT04556.1]; H0G86_012361 [QYT05468.1]; H0G86_011764 [QYT04862.1]
AA2 (1): H0G86_001811 (fragment) [QYS94482.1]
AA3 (20): H0G86_003594 [QYS96342.1]; H0G86_002602 [QYS95308.1]; H0G86_007315 [QYT00223.1]; H0G86_006841 [QYS99722.1]; H0G86_000724 (fragment) [QYS93347.1]; H0G86_000766 [QYS93387.1]; H0G86_000055 [QYS92647.1]; H0G86_000022 (fragment) [QYS92611.1]; H0G86_000723 (fragment) [QYS93346.1]; H0G86_000271 [QYS92880.1]; H0G86_011762 [QYT04859.1]; H0G86_011839 [QYT04936.1]; H0G86_010170 [QYT03200.1]; H0G86_010102 [QYT03135.1]; H0G86_011762 [QYT04860.1]; H0G86_013064 [QYT06201.1]; H0G86_011178 [QYT04257.1]; H0G86_013090 [QYT06228.1]; H0G86_012332 [QYT05439.1]; H0G86_012011 [QYT05116.1]
AA5 (1): H0G86_005329 [QYS98134.1]
AA6 (1): H0G86_003890 [QYS96651.1]
AA9 (2): H0G86_009675 [QYT02681.1]; H0G86_000566 [QYS93180.1]
AA9+CBM1 (1): H0G86_007263 [QYT00165.1]
AA11 (3): H0G86_006017 [QYS98861.1]; H0G86_002374 [QYS95059.1]; H0G86_001144 [QYS93776.1]
AA12 (1): H0G86_007863 [QYT00796.1]
AA14 (2): H0G86_002288 [QYS94970.1]; H0G86_010300 [QYT03335.1]
CBM1+CE15 (1): H0G86_005011 [QYS97799.1]
CBM1+GH5 (2): H0G86_001769 [QYS94439.1]; H0G86_008880 [QYT01866.1]
CBM1+GH6 (1): H0G86_008870 [QYT01856.1]
CBM18+CBM18+GH18 (1): H0G86_010721 [QYT03772.1]
CBM18+CE4+CBM18 (1): H0G86_011760 [QYT04857.1]
CBM18+CE4+CBM18+CBM18 (1): H0G86_005894 [QYS98728.1]
CBM18+GH16 (1): H0G86_010202 [QYT03232.1]
CBM21 (1): H0G86_005209 [QYS98009.1]
CBM48 (2): H0G86_001604 [QYS94262.1]; H0G86_012731 [QYT05853.1]
CBM48+GH13 (1): H0G86_011078 [QYT04150.1]
CBM50 (2): H0G86_003582 [QYS96328.1]; H0G86_012120 [QYT05226.1]
CBM50+CBM18+GH18+CBM24+CBM24 (1): H0G86_012621 [QYT05739.1]
CBM50+CBM50 (1): H0G86_010722 [QYT03773.1]
CBM50+CBM50+CBM18+GH18 (1): H0G86_008350 [QYT01306.1]
CBM50+CBM50+CBM50+CBM50+CBM50 (1): H0G86_011682 [QYT04780.1]
CBM50+GH18 (1): H0G86_005144 [QYS97943.1]
CBM67+GH78 (1): H0G86_007260 [QYT00162.1]
CBMnc (4): H0G86_007341 [QYT00250.1]; H0G86_006037 [QYS98882.1]; H0G86_011516 [QYT04612.1]; H0G86_013027 [QYT06161.1]